EMBL GEMs Halodesulfovibrio aestuarii DSM 10141: Transport, Outer Membrane Porin
Organism: Halodesulfovibrio aestuarii DSM 10141
61 reactions and 3 genes.
The model file names no subsystems; reactions are grouped by the subsystem or pathway that their identifiers have in BiGG, VMH, KEGG or MetaCyc, so a group may be only a fragment of its pathway.

- Acetate [extracellular space] <=> Acetate [periplasm]. Acetate transport via diffusion (extracellular to periplasm), encoded by WP_020001023.1 or WP_020002072.1.
- Adenine [extracellular space] <=> Adenine [periplasm]. Adenine transport via diffusion (extracellular to periplasm), no gene assigned.
- L-Alanine [extracellular space] <=> L-Alanine [periplasm]. L-alanine transport via diffusion (extracellular to periplasm), no gene assigned.
- Arsenite [extracellular space] <=> Arsenite [periplasm]. Arsenite transport via diffusion (extracellular to periplasm), no gene assigned.
- L-Aspartate [extracellular space] <=> L-Aspartate [periplasm]. L-aspartate transport via diffusion (extracellular to periplasm), no gene assigned.
- Butanesulfonate [extracellular space] <=> Butanesulfonate [periplasm]. Butanesulfonate transport via diffusion (extracellular to periplasm), encoded by WP_020001023.1 or WP_020002072.1.
- Butyrate (n-C4:0) [extracellular space] <=> Butyrate (n-C4:0) [periplasm]. Butyrate transport via diffusion (extracellular to periplasm), encoded by WP_020001023.1 or WP_020002072.1.
- Calcium [extracellular space] <=> Calcium [periplasm]. Calcium (Ca+2) transport via diffusion (extracellular to periplasm) (EC 3.6.3.8), encoded by WP_020001023.1 or WP_020002072.1.
- Cadmium [extracellular space] <=> Cadmium [periplasm]. Cadmium (Cd+2) transport via diffusion (extracellular to periplasm), encoded by WP_020001023.1 or WP_020002072.1.
- Cys-Gly [extracellular space] <=> Cys-Gly [periplasm]. L-Cysteinylglycine transport via diffusion (extracellular to periplasm), no gene assigned.
- Chloride [extracellular space] <=> Chloride [periplasm]. Chloride (Cl-1) transport via diffusion (extracellular to periplasm), encoded by WP_020001023.1 or WP_020002072.1.
- CO2 [extracellular space] <=> CO2 [periplasm]. CO2 transport via diffusion (extracellular to periplasm), encoded by WP_020001023.1 or WP_020002072.1.
- Co2+ [extracellular space] <=> Co2+ [periplasm]. Cobalt (Co+2) transport via diffusion (extracellular to periplasm), encoded by WP_020001023.1 or WP_020002072.1.
- Cu2+ [extracellular space] <=> Cu2+ [periplasm]. Copper (Cu+2) transport via diffusion (extracellular to periplasm), encoded by WP_020001023.1 or WP_020002072.1.
- D-Alanine [extracellular space] <=> D-Alanine [periplasm]. D-Alanine transport via diffusion (extracellular to periplasm), no gene assigned.
- 1,5-Diaminopentane [extracellular space] <=> 1,5-Diaminopentane [periplasm]. 1,5-Diaminopentane transport via diffusion (extracellular to periplasm), no gene assigned.
- Decanoate (n-C10:0) [extracellular space] <=> Decanoate (n-C10:0) [periplasm]. Decanoate transport via diffusion (extracellular to periplasm), no gene assigned.
- Ethanolamine [extracellular space] <=> Ethanolamine [periplasm]. Ethanolamine transport via diffusion (extracellular), no gene assigned.
- Ethanol [extracellular space] <=> Ethanol [periplasm]. Ethanol transport via diffusion (extracellular to periplasm), encoded by WP_020001023.1 or WP_020002072.1.
- Fe2+ [extracellular space] <=> Fe2+ [periplasm]. Iron (II) transport via diffusion (extracellular to periplasm), encoded by WP_020001023.1 or WP_020002072.1.
- Fe3+ [extracellular space] <=> Fe3+ [periplasm]. Iron (III) transport via diffusion (extracellular to periplasm), encoded by WP_020001023.1 or WP_020002072.1.
- Formate [extracellular space] <=> Formate [periplasm]. Formate transport via diffusion (extracellular to periplasm), encoded by WP_020001023.1 or WP_020002072.1.
- Sn-Glycero-3-phosphocholine [extracellular space] <=> Sn-Glycero-3-phosphocholine [periplasm]. Glycero-3-phosphocholine transport via diffusion (extracellular to periplasm), no gene assigned.
- Sn-Glycero-3-phospho-1-inositol [extracellular space] <=> Sn-Glycero-3-phospho-1-inositol [periplasm]. Glycero-3-phospho-1-inositol transport via diffusion (extracellular to periplasm), no gene assigned.
- Glycerophosphoserine [extracellular space] <=> Glycerophosphoserine [periplasm]. Glycerophosphserine transport via diffusion (extracellular to periplasm), no gene assigned.
- D-Glucuronate [extracellular space] <=> D-Glucuronate [periplasm]. D-glucuronat transport via diffusion (extracellular to periplasm), encoded by WP_020001023.1 or WP_020002072.1.
- L-Glutamine [extracellular space] <=> L-Glutamine [periplasm]. L-glutamine transport via diffusion (extracellular to periplasm), no gene assigned.
- Glycerol [extracellular space] <=> Glycerol [periplasm]. Glycerol transport via diffusion (extracellular to periplasm), encoded by WP_020001023.1 or WP_020002072.1.
- H2O [extracellular space] <=> H2O [periplasm]. H2O transport via diffusion (extracellular to periplasm), encoded by WP_020001023.1 or WP_020002072.1 or WP_027361527.1 (can also be spontaneous).
- H2 [extracellular space] <=> H2 [periplasm]. Hydrogen transport via diffusion (extracellular to periplasm), encoded by WP_020001023.1 or WP_020002072.1.
- L-Histidine [extracellular space] <=> L-Histidine [periplasm]. L-histidine transport via diffusion (extracellular to periplasm), no gene assigned.
- H+ [extracellular space] <=> H+ [periplasm]. Proton transport via diffusion (extracellular to periplasm), encoded by WP_020001023.1 or WP_020002072.1.
- Hexanoate (n-C6:0) [extracellular space] <=> Hexanoate (n-C6:0) [periplasm]. Hexanoate transport via diffusion (extracellular to periplasm), no gene assigned.
- Hypoxanthine [extracellular space] <=> Hypoxanthine [periplasm]. Hypoxanthine transport via diffusion (extracellular to periplasm), encoded by WP_020001023.1 or WP_020002072.1.
- L-Isoleucine [extracellular space] <=> L-Isoleucine [periplasm]. L-isoleucine transport via diffusion (extracellular to periplasm), encoded by WP_020001023.1 or WP_020002072.1.
- Myo-Inositol [extracellular space] <=> Myo-Inositol [periplasm]. Inositol transport via diffusion (extracellular to periplasm), no gene assigned.
- Potassium [extracellular space] <=> Potassium [periplasm]. Potassium transport via diffusion (extracellular to periplasm), encoded by WP_020001023.1 or WP_020002072.1.
- L-Leucine [extracellular space] <=> L-Leucine [periplasm]. L-leucine transport via diffusion (extracellular to periplasm), encoded by WP_020001023.1 or WP_020002072.1.
- L-Lysine [extracellular space] <=> L-Lysine [periplasm]. L-lysine transport via diffusion (extracellular to periplasm), encoded by WP_020001023.1 or WP_020002072.1.
- Methanol [extracellular space] <=> Methanol [periplasm]. Methanol transport via diffusion (extracellular to periplasm), encoded by WP_020001023.1 or WP_020002072.1.
- Magnesium [extracellular space] <=> Magnesium [periplasm]. Magnesium (Mg+2) transport via diffusion (extracellular to periplasm), encoded by WP_020001023.1 or WP_020002072.1.
- Mn2+ [extracellular space] <=> Mn2+ [periplasm]. Manganese (Mn+2) transport via diffusion (extracellular to periplasm), encoded by WP_020001023.1 or WP_020002072.1.
- Molybdate [extracellular space] <=> Molybdate [periplasm]. Molybdate transport via diffusion (extracellular to periplasm), encoded by WP_020001023.1 or WP_020002072.1.
- Sodium [extracellular space] <=> Sodium [periplasm]. Sodium transport via diffusion (extracellular to periplasm), encoded by WP_020001023.1 or WP_020002072.1.
- Ammonium [extracellular space] <=> Ammonium [periplasm]. Ammonia transport via diffusion (extracellular to periplasm), encoded by WP_020001023.1 or WP_020002072.1 (can also be spontaneous).
- Nickel [extracellular space] <=> Nickel [periplasm]. Nickel transport via diffusion (extracellular to periplasm), encoded by WP_020001023.1 or WP_020002072.1.
- Nitrite [extracellular space] <=> Nitrite [periplasm]. Nitrite transport via diffusion (extracellular to periplasm), encoded by WP_020001023.1 or WP_020002072.1.
- Nitrate [extracellular space] <=> Nitrate [periplasm]. Nitrate transport via diffusion (extracellular to periplasm), encoded by WP_020001023.1 or WP_020002072.1.
- Octanoate (n-C8:0) [extracellular space] <=> Octanoate (n-C8:0) [periplasm]. Octanoate transport via diffusion (extracellular to periplasm), no gene assigned.
- Phosphate [extracellular space] <=> Phosphate [periplasm]. Phosphate transport via diffusion (extracellular to periplasm), encoded by WP_020001023.1 or WP_020002072.1.
- (R)-Pantothenate [extracellular space] <=> (R)-Pantothenate [periplasm]. Pantothenate transport via diffusion (extracellular to periplasm), no gene assigned.
- Propionate (n-C3:0) [extracellular space] <=> Propionate (n-C3:0) [periplasm]. Propionate transport via diffusion, encoded by WP_020001023.1 or WP_020002072.1.
- L-Prolinylglycine [extracellular space] <=> L-Prolinylglycine [periplasm]. L-Prolinylglycine transport via diffusion (extracellular to periplasm), no gene assigned.
- L-Proline [extracellular space] <=> L-Proline [periplasm]. L-proline transport via diffusion (extracellular to periplasm), no gene assigned.
- Pyruvate [extracellular space] <=> Pyruvate [periplasm]. Pyruvate transport via diffusion (extracellular to periplasm), encoded by WP_020001023.1 or WP_020002072.1.
- D-Ribose [extracellular space] <=> D-Ribose [periplasm]. Ribose transport via diffusion (extracellular to periplasm), no gene assigned.
- Sulfate [extracellular space] <=> Sulfate [periplasm]. Sulfate transport via diffusion (extracellular to periplasm), encoded by WP_020001023.1 or WP_020002072.1.
- D-tartrate [extracellular space] <=> D-tartrate [periplasm]. D-tartrate transport via diffusion (extracellular to periplasm), no gene assigned.
- L-tartrate [extracellular space] <=> L-tartrate [periplasm]. Tartrate transport via diffusion (extracellular to periplasm), no gene assigned.
- L-Valine [extracellular space] <=> L-Valine [periplasm]. L-valine transport via diffusion (extracellular to periplasm), encoded by WP_020001023.1 or WP_020002072.1.
- Zinc [extracellular space] <=> Zinc [periplasm]. Zinc (Zn+2) transport via diffusion (extracellular to periplasm), encoded by WP_020001023.1 or WP_020002072.1.